Lysine biosynthesis - Schaalia meyeri
KEGG pathway amy00300
Organism: Schaalia meyeri (Prokaryotes > Bacteria > Actinomycetota > Schaalia)
Derived from the reference map by orthology, which does not show that the pathway is active here.
Class: Metabolism > Amino acid metabolism

## Lysine biosynthesis, succinyl-DAP pathway, aspartate => lysine (module M00016, partly present)
(1) L-Aspartate => 4-Phospho-L-aspartate. ATP + L-Aspartate <=> ADP + 4-Phospho-L-aspartate (R00480, EC 2.7.2.4). Catalysed by aspartate kinase: ADJ76_08480.
(2) 4-Phospho-L-aspartate => L-Aspartate 4-semialdehyde. L-Aspartate 4-semialdehyde + Orthophosphate + NADP+ <=> 4-Phospho-L-aspartate + NADPH + H+ (R02291, EC 1.2.1.11). Catalysed by aspartate-semialdehyde dehydrogenase: ADJ76_08485.
(3) L-Aspartate 4-semialdehyde => (2S,4S)-4-Hydroxy-2,3,4,5-tetrahydrodipicolinate. L-Aspartate 4-semialdehyde + Pyruvate <=> (2S,4S)-4-Hydroxy-2,3,4,5-tetrahydrodipicolinate + H2O (R10147, EC 4.3.3.7). Catalysed by 4-hydroxy-tetrahydrodipicolinate synthase: ADJ76_01915, ADJ76_06070.
(4) (2S,4S)-4-Hydroxy-2,3,4,5-tetrahydrodipicolinate => 2,3,4,5-Tetrahydrodipicolinate. Reaction R04198 or R04199. No gene is listed for this step.
(5) 2,3,4,5-Tetrahydrodipicolinate => N-Succinyl-2-L-amino-6-oxoheptanedioate. Succinyl-CoA + 2,3,4,5-Tetrahydrodipicolinate + H2O <=> CoA + N-Succinyl-2-L-amino-6-oxoheptanedioate (R04365, EC 2.3.1.117). Catalysed by 2,3,4,5-tetrahydropyridine-2,6-dicarboxylate N-succinyltransferase: ADJ76_01280.
(6) N-Succinyl-2-L-amino-6-oxoheptanedioate <=> N-Succinyl-LL-2,6-diaminoheptanedioate. Reaction R04475. No gene is listed for this step.
(7) N-Succinyl-LL-2,6-diaminoheptanedioate => LL-2,6-Diaminoheptanedioate. N-Succinyl-LL-2,6-diaminoheptanedioate + H2O <=> Succinate + LL-2,6-Diaminoheptanedioate (R02734, EC 3.5.1.18). Catalysed by succinyl-diaminopimelate desuccinylase: ADJ76_05505.
(8) LL-2,6-Diaminoheptanedioate <=> meso-2,6-Diaminoheptanedioate (R02735, EC 5.1.1.7). Catalysed by diaminopimelate epimerase: ADJ76_01985.
(9) meso-2,6-Diaminoheptanedioate => L-Lysine. meso-2,6-Diaminoheptanedioate <=> L-Lysine + CO2 (R00451, EC 4.1.1.20). Catalysed by diaminopimelate decarboxylase: ADJ76_04960.

## Further reactions
- 2-Oxoadipate <=> L-2-Aminoadipate. L-2-Aminoadipate + 2-Oxoglutarate <=> 2-Oxoadipate + L-Glutamate (R01939, EC 2.6.1.39). Catalysed by 2-aminoadipate transaminase: ADJ76_07755.
- meso-2,6-Diaminoheptanedioate => UDP-N-acetylmuramoyl-L-alanyl-gamma-D-glutamyl-meso-2,6-diaminopimelate. ATP + UDP-N-acetylmuramoyl-L-alanyl-D-glutamate + meso-2,6-Diaminoheptanedioate <=> ADP + Orthophosphate + UDP-N-acetylmuramoyl-L-alanyl-gamma-D-glutamyl-meso-2,6-diaminopimelate (R02788, EC 6.3.2.13). Catalysed by UDP-N-acetylmuramoyl-L-alanyl-D-glutamate--2,6-diaminopimelate ligase: ADJ76_03095.
- UDP-N-acetylmuramoyl-L-alanyl-gamma-D-glutamyl-meso-2,6-diaminopimelate => UDP-N-acetylmuramoyl-L-alanyl-D-glutamyl-6-carboxy-L-lysyl-D-alanyl-D-alanine. ATP + UDP-N-acetylmuramoyl-L-alanyl-gamma-D-glutamyl-meso-2,6-diaminopimelate + D-Alanyl-D-alanine <=> ADP + Orthophosphate + UDP-N-acetylmuramoyl-L-alanyl-D-glutamyl-6-carboxy-L-lysyl-D-alanyl-D-alanine (R04617, EC 6.3.2.10). Catalysed by UDP-N-acetylmuramoyl-tripeptide--D-alanyl-D-alanine ligase: ADJ76_02080.
- L-Homoserine <=> L-Aspartate 4-semialdehyde. L-Homoserine + NAD+ <=> L-Aspartate 4-semialdehyde + NADH + H+ (R01773, EC 1.1.1.3). Catalysed by homoserine dehydrogenase: ADJ76_04240.
- L-Homoserine <=> L-Aspartate 4-semialdehyde. L-Homoserine + NADP+ <=> L-Aspartate 4-semialdehyde + NADPH + H+ (R01775, EC 1.1.1.3). Catalysed by homoserine dehydrogenase: ADJ76_04240.

## Compounds on the reference map, across all species
Acetyl-CoA; 2-Oxoglutarate; L-Lysine; L-Aspartate; L-Homoserine; 2-Oxoadipate; L-Aspartate 4-semialdehyde; N6-(L-1,3-Dicarboxypropyl)-L-lysine; LL-2,6-Diaminoheptanedioate; meso-2,6-Diaminoheptanedioate; L-2-Aminoadipate; (R)-2-Hydroxybutane-1,2,4-tricarboxylate; 4-Phospho-L-aspartate; L-2-Amino-6-oxoheptanedioate; 2,3,4,5-Tetrahydrodipicolinate; (Z)-But-1-ene-1,2,4-tricarboxylate; L-2-Aminoadipate 6-semialdehyde; N6-Acetyl-LL-2,6-diaminoheptanedioate; N-Succinyl-LL-2,6-diaminoheptanedioate; N-Succinyl-2-L-amino-6-oxoheptanedioate; UDP-N-acetylmuramoyl-L-alanyl-gamma-D-glutamyl-meso-2,6-diaminopimelate; UDP-N-acetylmuramoyl-L-alanyl-D-glutamyl-6-carboxy-L-lysyl-D-alanyl-D-alanine; alpha-Aminoadipoyl-S-acyl enzyme; N-Acetyl-L-2-amino-6-oxopimelate; L-2-Aminoadipate adenylate; Homoisocitrate; L-Pyrrolysine; LysW-gamma-L-alpha-aminoadipate; LysW-gamma-L-alpha-aminoadipyl 6-phosphate; LysW-gamma-L-alpha-aminoadipate 6-semialdehyde; LysW-gamma-L-lysine; (2S,4S)-4-Hydroxy-2,3,4,5-tetrahydrodipicolinate; (2R,3R)-3-Methylornithine; (2R,3R)-3-Methylornithinyl-N6-lysine; (2R,3R)-3-Methylglutamyl-5-semialdehyde-N6-lysine

## Related pathways
- Glycolysis / Gluconeogenesis; Citrate cycle (TCA cycle); Alanine, aspartate and glutamate metabolism; Glycine, serine and threonine metabolism; Peptidoglycan biosynthesis; Pyruvate metabolism
